Myo-inositol biosynthesis in Terribacillus aidingensis

Class: Polyol metabolism. Proteins placed by automatic annotation (unreviewed entries).

Sub-pathway: myo-inositol from D-glucose 6-phosphate
Step 2 of 2: inositol-phosphate phosphatase (EC 3.1.3.25). Genes: SAMN05421503_1161 (A0A285NIJ4)
  a myo-inositol phosphate + H2O = myo-inositol + phosphate [RHEA:24056]
